Organism: Yimella lutea. Proteins placed by automatic annotation (unreviewed entries).

Sub-pathway: UDP from UMP (UMPK route)
Step 1 of 1: UMP kinase (EC 2.7.4.22). Genes: pyrH (FB459_2860, A0A542EJ00)
  UMP + ATP = UDP + ADP [RHEA:24400]

Sub-pathway: CTP from UDP
Step 2 of 2: CTP synthase (glutamine hydrolyzing) (EC 6.3.4.2). Genes: pyrG (FB459_2569, A0A542EI87)
  UTP + L-glutamine + ATP + H2O = CTP + L-glutamate + ADP + phosphate + 2 H(+) [RHEA:26426]
  L-glutamine + H2O = L-glutamate + NH4(+) [RHEA:15889]
  UTP + NH4(+) + ATP = CTP + ADP + phosphate + 2 H(+) [RHEA:16597]

Pathway: CTP biosynthesis via de novo pathway (pyrimidine metabolism) in Yimella lutea.
